Solute transport > primary active transport > P-type ATPase superfamily > P2 family > P2B-type calcium cation-transporting ATPase (ACA)
Eragrostis curvula, MapMan bin assignment (PLAZA 5.0)

Identifier: 24.1.2.2.2
Parent bin: Solute transport > primary active transport > P-type ATPase superfamily > P2 family

Genes assigned to this bin (18):
EJB05_16550, EJB05_44941, EJB05_00713, EJB05_43611, EJB05_24568, EJB05_00712, EJB05_02188, EJB05_56924, EJB05_36200, EJB05_48192, EJB05_48217, EJB05_48191, EJB05_07652, EJB05_29654, EJB05_33614, EJB05_39395, EJB05_05664, EJB05_22737
